Organism: Zasmidium cellare ATCC 36951. Proteins placed by automatic annotation (unreviewed entries).

Member: tRNA 4-demethylwyosine synthase (AdoMet-dependent) (EC 4.1.3.44). Genes: M409DRAFT_27037 (A0A6A6C925)
  N(1)-methylguanosine(37) in tRNA(Phe) + pyruvate + S-adenosyl-L-methionine = 4-demethylwyosine(37) in tRNA(Phe) + 5'-deoxyadenosine + L-methionine + CO2 + H2O [RHEA:36347]
Member: tRNA(Phe) (4-demethylwyosine(37)-C(7)) aminocarboxypropyltransferase (EC 2.5.1.114). Genes: M409DRAFT_23725 (A0A6A6CIJ0)
  4-demethylwyosine(37) in tRNA(Phe) + S-adenosyl-L-methionine = 4-demethyl-7-[(3S)-3-amino-3-carboxypropyl]wyosine(37) in tRNA(Phe) + S-methyl-5'-thioadenosine + H(+) [RHEA:36355]
Member: tRNA(Phe) [7-(3-amino-3-carboxypropyl)wyosine(37)-O]-methyltransferase (EC 2.1.1.290); tRNA(Phe) {7-[3-amino-3-(methoxycarbonyl)propyl]wyosine(37)-N}-methoxycarbonyltransferase (EC 2.3.1.231). Genes: M409DRAFT_67598 (A0A6A6CCG5)
  7-[(3S)-3-amino-3-carboxypropyl]wyosine(37) in tRNA(Phe) + S-adenosyl-L-methionine = 7-[(3S)-(3-amino-3-methoxycarbonyl)propyl]wyosine(37) in tRNA(Phe) + S-adenosyl-L-homocysteine [RHEA:36903]
  7-[(3S)-(3-amino-3-methoxycarbonyl)propyl]wyosine(37) in tRNA(Phe) + S-adenosyl-L-methionine + CO2 = wybutosine(37) in tRNA(Phe) + S-adenosyl-L-homocysteine + 2 H(+) [RHEA:37119]

Pathway: wybutosine-tRNA(Phe) biosynthesis (trna modification) in Zasmidium cellare ATCC 36951.
